MapMan bin: Nucleotide metabolism > pyrimidines > phosphotransfers
Species: Avicennia marina
Database: MapMan bin assignment (PLAZA 5.0)
Identifier: 6.2.3
Parent bin: Nucleotide metabolism > pyrimidines
Child terms with annotated genes: Nucleotide metabolism > pyrimidines > phosphotransfers > uridylate kinase (5); Nucleotide metabolism > pyrimidines > phosphotransfers > plastidial UMP kinase (PUMPKIN) (1)

Nucleotide metabolism > pyrimidines > phosphotransfers > uridylate kinase (5):
MSTRG.17101, MSTRG.20656, MSTRG.27186, MSTRG.4967, MSTRG.4968

Nucleotide metabolism > pyrimidines > phosphotransfers > plastidial UMP kinase (PUMPKIN) (1):
MSTRG.2670
